UMP biosynthesis via de novo pathway in Rubritalea squalenifaciens DSM 18772

Class: Pyrimidine metabolism. Proteins placed by automatic annotation (unreviewed entries).

Sub-pathway: (S)-dihydroorotate from bicarbonate
Step 1 of 3: carbamoyl-phosphate synthase (glutamine-hydrolyzing) (EC 6.3.5.5); glutaminase (EC 3.5.1.2). Genes: carA (SAMN02745181_1343, A0A1M6H2A1)
  hydrogencarbonate + L-glutamine + 2 ATP + H2O = carbamoyl phosphate + L-glutamate + 2 ADP + phosphate + 2 H(+) [RHEA:18633]
  L-glutamine + H2O = L-glutamate + NH4(+) [RHEA:15889]
Step 1 of 3: carbamoyl-phosphate synthase (glutamine-hydrolyzing) (EC 6.3.5.5); carbamoyl-phosphate synthase (ammonia) (EC 6.3.4.16). Genes: carB (SAMN02745181_0803, A0A1M6DPY0)
  hydrogencarbonate + L-glutamine + 2 ATP + H2O = carbamoyl phosphate + L-glutamate + 2 ADP + phosphate + 2 H(+) [RHEA:18633]
  hydrogencarbonate + NH4(+) + 2 ATP = carbamoyl phosphate + 2 ADP + phosphate + 2 H(+) [RHEA:18029]
Step 2 of 3: aspartate carbamoyltransferase (EC 2.1.3.2). Genes: pyrB (SAMN02745181_3074, A0A1M6P4N9)
  carbamoyl phosphate + L-aspartate = N-carbamoyl-L-aspartate + phosphate + H(+) [RHEA:20013]
Step 3 of 3: dihydroorotase (EC 3.5.2.3). Genes: pyrC (SAMN02745181_1252, A0A1M6GSI4)
  (S)-dihydroorotate + H2O = N-carbamoyl-L-aspartate + H(+) [RHEA:24296]

Sub-pathway: orotate from (S)-dihydroorotate (quinone route)
Step 1 of 1: dihydroorotate dehydrogenase (quinone) (EC 1.3.5.2). Genes: pyrD (SAMN02745181_2127, A0A1M6JHM7)
  (S)-dihydroorotate + a quinone = orotate + a quinol [RHEA:30187]

Sub-pathway: UMP from orotate
Step 1 of 2: orotate phosphoribosyltransferase (EC 2.4.2.10). Genes: pyrE (SAMN02745181_2859, A0A1M6NHS5)
  orotidine 5'-phosphate + diphosphate = orotate + 5-phospho-alpha-D-ribose 1-diphosphate [RHEA:10380]
Step 2 of 2: orotidine-5'-phosphate decarboxylase (EC 4.1.1.23). Genes: SAMN02745181_1732 (A0A1M6IA35)
  orotidine 5'-phosphate + H(+) = UMP + CO2 [RHEA:11596]
